A KEGG organism pathway
Organism: Candidatus Nitrosoglobus terrae (Prokaryotes > Bacteria > other Gammaproteobacteria > Nitrosoglobus)
Genes are placed on KEGG's reference pathway by orthology. The organism may not use every step.

## Reactions
* 5-Hydroxy-L-tryptophan => Serotonin. 5-Hydroxy-L-tryptophan <=> Serotonin + CO2 (R02701, EC 4.1.1.28). Catalysed by aromatic-L-amino-acid/L-tryptophan decarboxylase: TAO_0198.
* L-Tryptophan => Tryptamine. L-Tryptophan <=> Tryptamine + CO2 (R00685, EC 4.1.1.105, 4.1.1.28). Catalysed by aromatic-L-amino-acid/L-tryptophan decarboxylase: TAO_0198.
* 2-Oxoadipate => Glutaryl-CoA. 2-Oxoadipate + CoA + NAD+ <=> Glutaryl-CoA + CO2 + NADH + H+ (R01933, EC 1.2.1.-). Catalysed by dihydrolipoyl dehydrogenase: TAO_1275, TAO_1319; 2-oxoglutarate dehydrogenase E2 component (dihydrolipoamide succinyltransferase): TAO_1663.
* 5-Hydroxykynurenine => 5-Hydroxykynurenamine. 5-Hydroxykynurenamine + CO2 <=> 5-Hydroxykynurenine (R04909, EC 4.1.1.28). Catalysed by aromatic-L-amino-acid/L-tryptophan decarboxylase: TAO_0198.

This pathway is Tryptophan metabolism - Candidatus Nitrosoglobus terrae.
KEGG pathway ntt00380
Class: Metabolism > Amino acid metabolism
